Cell wall biosynthesis in Haemophilus aegyptius ATCC 11116
Subsystem of AGORA2 Haemophilus aegyptius ATCC 11116, a genome-scale metabolic model of Haemophilus aegyptius ATCC 11116, version 2.01. It holds 41 reactions and 17 genes.
Reactions are grouped by the subsystem they have in other AGORA2 strains.

1. glucosamine-1-phosphate N-acetyltransferase (G1PACT), EC 2.3.1.157
   Acetyl-CoA + D-Glucosamine 1-phosphate => N-Acetyl-D-glucosamine 1-phosphate + CoA + H+  (cytoplasm)
   Genes: HMPREF9095_RS07525 and HMPREF9095_RS07525

2. glutamine synthetase (uaaAgld) (GLNSP1), EC 6.3.1.2
   ATP + Ammonium + Undecaprenyl-diphospho-N-acetylmuramoyl-(N-acetylglucosamine)-L-alanyl-D-glutamyl-L-lysyl-D-alanyl-D-alanine => ADP + H+ + phosphate + Undecaprenyl-diphospho-N-acetylmuramoyl-(N-acetylglucosamine)-L-alanyl-D-glutaminyl-L-lysyl-D-alanyl-D-alanine  (cytoplasm)
   Genes: HMPREF9095_RS06130

3. Hexadecanoyl(palmitoyl)-glycerol-3-phosphate O-acyltransferase (HDG3PACT)
   Glycerol 3-phosphate + fa6coa,Iso-C16:0 CoA Isohexadecanoyl-CoA <=> 1-hexadecanoyl-sn-glycerol 3-phosphate + CoA  (cytoplasm)
   Genes: HMPREF9095_RS06895 or (HMPREF9095_RS02410 and unknown gene)

4. phosphoglucosamine mutase (PGAMT), EC 5.4.2.10
   D-Glucosamine 1-phosphate <=> D-Glucosamine 6-phosphate  (cytoplasm)
   Genes: HMPREF9095_RS03720 or HMPREF9095_RS06925

5. Polyglycerol-phosphate alpha-glucosyltransferase (PGPGT)
   Prenol-45n teichoic acid + 45 UDPglucose <=> 45 H+ + Prenol-45n teichoic acid-glucose substituted + 45 UDP  (cytoplasm)
   Genes: HMPREF9095_RS04650

6. Stearoyl-glycerol-3-phosphate O-acyltransferase (SGAT)
   Glycerol 3-phosphate + Stearoyl-CoA (n-C18:0CoA) => 1-octadecanoyl-sn-glycerol 3-phosphate + CoA  (cytoplasm)
   Genes: HMPREF9095_RS06895 or (HMPREF9095_RS02410 and unknown gene)

7. Tetradecanoyl-CoA(myristoyl)-glycerol-3-phosphate O-acyltransferase (TDG3PACT)
   Glycerol 3-phosphate + Tetradecanoyl-CoA (n-C14:0CoA) <=> 1-tetradecanoyl-sn-glycerol 3-phosphate + CoA  (cytoplasm)
   Genes: HMPREF9095_RS06895 or (unknown gene and HMPREF9095_RS02410)

8. DTDP-4-Dehydrorhamnose 3, 5-Epimerase (TDPDRE), EC 5.1.3.13
   dTDP-4-dehydro-6-deoxy-alpha-D-glucose(2-) => dTDP-4-dehydro-6-deoxy-L-mannose(2-)  (cytoplasm)

9. Myristoyl-lipoteichoic acid synthesis n=24 linked glucose substituted (TECA2S140)
   Myristoyllipoteichoic acid (n=24), linked, unsubstituted + 24 UDPglucose <=> 24 H+ + Myristoyllipoteichoic acid (n=24), linked, glucose substituted + 24 UDP  (cytoplasm)
   Genes: HMPREF9095_RS04650

10. Palmitoyl-lipoteichoic acid synthesis n=24 linked glucose substituted (TECA2S160)
   Palmitoyllipoteichoic acid (n=24), linked, unsubstituted + 24 UDPglucose <=> 24 H+ + Palmitoyllipoteichoic acid (n=24), linked, glucose substituted + 24 UDP  (cytoplasm)
   Genes: HMPREF9095_RS04650

11. Stearoyl-lipoteichoic acsd synthesis n=24 linked glucose substituted (TECA2S180)
   Stearoyllipoteichoic acid (n=24), linked, unsubstituted + 24 UDPglucose <=> 24 H+ + Stearoyllipoteichoic acid (n=24), linked, glucose substituted + 24 UDP  (cytoplasm)
   Genes: HMPREF9095_RS04650

12. Anteisopentadecanoyl-lipoteichoic acid synthesis n=24 linked glucose substituted (TECA2SAI15)
   Anteisopentadecanoyllipoteichoic acid (n=24), linked, unsubstituted + 24 UDPglucose <=> Anteisopentadecanoyllipoteichoic acid (n=24), linked, glucose substituted + 24 H+ + 24 UDP  (cytoplasm)
   Genes: HMPREF9095_RS04650

13. Anteisoheptadecanoyl-lipoteichoic acid synthesis n=24 linked glucose substituted (TECA2SAI17)
   Anteisoheptadecanoyllipoteichoic acid (n=24), linked, unsubstituted + 24 UDPglucose <=> Anteisoheptadecanoyllipoteichoic acid (n=24), linked, glucose substituted + 24 H+ + 24 UDP  (cytoplasm)
   Genes: HMPREF9095_RS04650

14. Isotetradecanoyl-lipoteichoic acid synthesis n=24 linked glucose substituted (TECA2SI14)
   Isotetradecanoyllipoteichoic acid (n=24), linked, unsubstituted + 24 UDPglucose <=> 24 H+ + Isotetradecanoyllipoteichoic acid (n=24), linked, glucose substituted + 24 UDP  (cytoplasm)
   Genes: HMPREF9095_RS04650

15. Isopentadecanoyl-lipoteichoic acid synthesis n=24 linked glucose substituted (TECA2SI15)
   Isopentadecanoyllipoteichoic acid (n=24), linked, unsubstituted + 24 UDPglucose <=> 24 H+ + Isopentadecanoyllipoteichoic acid (n=24), linked, glucose substituted + 24 UDP  (cytoplasm)
   Genes: HMPREF9095_RS04650

16. Isohexadecanoyl-lipoteichoic acid synthesis n=24 linked glucose substituted (TECA2SI16)
   Isohexadecanoyllipoteichoic acid (n=24), linked, unsubstituted + 24 UDPglucose <=> 24 H+ + Isohexadecanoyllipoteichoic acid (n=24), linked, glucose substituted + 24 UDP  (cytoplasm)
   Genes: HMPREF9095_RS04650

17. Isoheptadecanoyl-lipoteichoic acid synthesis n=24 linked glucose substituted (TECA2SI17)
   Isoheptadecanoyllipoteichoic acid (n=24), linked, unsubstituted + 24 UDPglucose <=> 24 H+ + Isoheptadecanoyllipoteichoic acid (n=24), linked, glucose substituted + 24 UDP  (cytoplasm)
   Genes: HMPREF9095_RS04650

18. myristoyl-lipoteichoic acid synthesis (n=24), linked, N-acetylglucosamine substituted (TECA5S140), EC 2.7.8.-
   Myristoyllipoteichoic acid (n=24), linked, unsubstituted + 24 UDP-N-acetyl-alpha-D-glucosamine(2-) <=> 24 H+ + Myristoyllipoteichoic acid (n=24), linked, N-acetyl-D-glucosamine + 24 UDP  (cytoplasm)
   Genes: HMPREF9095_RS04750

19. palmitoyl-lipoteichoic acid synthesis (n=24), linked, N-acetylglucosamine substituted (TECA5S160), EC 2.7.8.-
   Palmitoyllipoteichoic acid (n=24), linked, unsubstituted + 24 UDP-N-acetyl-alpha-D-glucosamine(2-) <=> 24 H+ + Palmitoyllipoteichoic acid (n=24), linked, N-acetyl-D-glucosamine + 24 UDP  (cytoplasm)
   Genes: HMPREF9095_RS04750

20. stearoyl-lipoteichoic acid synthesis (n=24), linked, N-acetylglucosamine substituted (TECA5S180), EC 2.7.8.-
   Stearoyllipoteichoic acid (n=24), linked, unsubstituted + 24 UDP-N-acetyl-alpha-D-glucosamine(2-) <=> 24 H+ + Stearoyllipoteichoic acid (n=24), linked, N-acetyl-D-glucosamine + 24 UDP  (cytoplasm)
   Genes: HMPREF9095_RS04750

21. anteisopentadecanoyl-lipoteichoic acid synthesis (n=24), linked, N-acetylglucosamine substituted (TECA5SAI15), EC 2.7.8.-
   Anteisopentadecanoyllipoteichoic acid (n=24), linked, unsubstituted + 24 UDP-N-acetyl-alpha-D-glucosamine(2-) <=> Anteisopentadecanoyllipoteichoic acid (n=24), linked, N-acetyl-D-glucosamine + 24 H+ + 24 UDP  (cytoplasm)
   Genes: HMPREF9095_RS04750

22. anteisoheptadecanoyl-lipoteichoic acid synthesis (n=24), linked, N-acetylglucosamine substituted (TECA5SAI17), EC 2.7.8.-
   Anteisoheptadecanoyllipoteichoic acid (n=24), linked, unsubstituted + 24 UDP-N-acetyl-alpha-D-glucosamine(2-) <=> Anteisoheptadecanoyllipoteichoic acid (n=24), linked, N-acetyl-D-glucosamine + 24 H+ + 24 UDP  (cytoplasm)
   Genes: HMPREF9095_RS04750

23. isotetradecanoyl-lipoteichoic acid synthesis (n=24), linked, N-acetylglucosamine substituted (TECA5SI14), EC 2.7.8.-
   Isotetradecanoyllipoteichoic acid (n=24), linked, unsubstituted + 24 UDP-N-acetyl-alpha-D-glucosamine(2-) <=> 24 H+ + Isotetradecanoyllipoteichoic acid (n=24), linked, N-acetyl-D-glucosamine + 24 UDP  (cytoplasm)
   Genes: HMPREF9095_RS04750

24. isopentadecanoyl-lipoteichoic acid synthesis (n=24), linked, N-acetylglucosamine substituted (TECA5SI15), EC 2.7.8.-
   Isopentadecanoyllipoteichoic acid (n=24), linked, unsubstituted + 24 UDP-N-acetyl-alpha-D-glucosamine(2-) <=> 24 H+ + Isopentadecanoyllipoteichoic acid (n=24), linked, N-acetyl-D-glucosamine + 24 UDP  (cytoplasm)
   Genes: HMPREF9095_RS04750

25. isohexadecanoyl-lipoteichoic acid synthesis (n=24), linked, N-acetylglucosamine substituted (TECA5SI16), EC 2.7.8.-
   Isohexadecanoyllipoteichoic acid (n=24), linked, unsubstituted + 24 UDP-N-acetyl-alpha-D-glucosamine(2-) <=> 24 H+ + Isohexadecanoyllipoteichoic acid (n=24), linked, N-acetyl-D-glucosamine + 24 UDP  (cytoplasm)
   Genes: HMPREF9095_RS04750

26. isoheptadecanoyl-lipoteichoic acid synthesis (n=24), linked, N-acetylglucosamine substituted (TECA5SI17), EC 2.7.8.-
   Isoheptadecanoyllipoteichoic acid (n=24), linked, unsubstituted + 24 UDP-N-acetyl-alpha-D-glucosamine(2-) <=> 24 H+ + Isoheptadecanoyllipoteichoic acid (n=24), linked, N-acetyl-D-glucosamine + 24 UDP  (cytoplasm)
   Genes: HMPREF9095_RS04750

27. UDP-N-acetylenolpyruvoylglucosamine reductase (UAPGR), EC 1.1.1.158
   H+ + NADPH + UDP-N-acetyl-3-O-(1-carboxyvinyl)-D-glucosamine => NADP+ + UDP-N-acetylmuramate  (cytoplasm)
   Genes: HMPREF9095_RS02420

28. UDP-N-acetylmuramoyl-L-alanine synthetase (UAMAS), EC 6.3.2.8
   L-alanine + ATP + UDP-N-acetylmuramate => ADP + H+ + phosphate + UDP-N-acetylmuramoyl-L-alanine  (cytoplasm)
   Genes: HMPREF9095_RS00555

29. UDP-N-acetylmuramoyl-L-alanyl-D-glutamate synthetase (UAMAGS), EC 6.3.2.9
   ATP + D-Glutamate + UDP-N-acetylmuramoyl-L-alanine => ADP + H+ + phosphate + UDP-N-acetylmuramoyl-L-alanyl-D-glutamate  (cytoplasm)
   Genes: HMPREF9095_RS00540

30. UDP-N-acetylmuramoyl-L-alanyl-D-glutamyl-meso-2,6-diaminopimelate synthetase (UAAGDS), EC 6.3.2.13
   meso-2,6-Diaminoheptanedioate + ATP + UDP-N-acetylmuramoyl-L-alanyl-D-glutamate => ADP + H+ + phosphate + UDP-N-acetylmuramoyl-L-alanyl-D-gamma-glutamyl-meso-2,6-diaminopimelate  (cytoplasm)
   Genes: HMPREF9095_RS00525

31. UDP-N-acetylmuramoyl-L-alanyl-D-glutamyl-meso-2,6-diaminopimeloyl-D-alanyl-D-alanine synthetase (UGMDDS), EC 6.3.2.15
   D-Alanyl-D-alanine + ATP + UDP-N-acetylmuramoyl-L-alanyl-D-gamma-glutamyl-meso-2,6-diaminopimelate => ADP + H+ + phosphate + UDP-N-acetylmuramoyl-L-alanyl-D-glutamyl-meso-2,6-diaminopimeloyl-D-alanyl-D-alanine  (cytoplasm)

32. phospho-N-acetylmuramoyl-pentapeptide-transferase (meso-2,6-diaminopimelate) (PAPPT3), EC 2.7.8.13
   Undecaprenyl phosphate + UDP-N-acetylmuramoyl-L-alanyl-D-glutamyl-meso-2,6-diaminopimeloyl-D-alanyl-D-alanine => Undecaprenyl-diphospho-N-acetylmuramoyl-L-alanyl-D-glutamyl-meso-2,6-diaminopimeloyl-D-alanyl-D-alanine + UMP  (cytoplasm)
   Genes: HMPREF9095_RS00535

33. UDP-N-acetylglucosamine-N-acetylmuramyl-(pentapeptide)pyrophosphoryl-undecaprenol N-acetylglucosamine transferase (UAGPT3), EC 2.4.1.227
   UDP-N-acetyl-alpha-D-glucosamine(2-) + Undecaprenyl-diphospho-N-acetylmuramoyl-L-alanyl-D-glutamyl-meso-2,6-diaminopimeloyl-D-alanyl-D-alanine => H+ + Undecaprenyl-diphospho-N-acetylmuramoyl-(N-acetylglucosamine)-L-ala-D-glu-meso-2,6-diaminopimeloyl-D-ala-D-ala + UDP  (cytoplasm)
   Genes: HMPREF9095_RS00550

34. glutamine synthetase (uaagmda) (GLNSP3), EC 6.3.1.2
   ATP + Ammonium + Undecaprenyl-diphospho-N-acetylmuramoyl-(N-acetylglucosamine)-L-ala-D-glu-meso-2,6-diaminopimeloyl-D-ala-D-ala => ADP + H+ + phosphate + Undecaprenyl-diphospho-N-acetylmuramoyl-(N-acetylglucosamine)-L-alanyl-D-glutaminyl-meso-2,6-diaminopimeloyl-D-alanyl-D-alanine  (cytoplasm)
   Genes: HMPREF9095_RS06130

35. Peptidoglycan subunit synthesis (PEPGLY)
   Peptidoglycan polymer (n-1 subunits) + H+ + Undecaprenyl-diphospho-N-acetylmuramoyl-(N-acetylglucosamine)-L-ala-D-glu-meso-2,6-diaminopimeloyl-D-ala-D-ala => Peptidoglycan polymer (n subunits) + CO2 + Undecaprenyl diphosphate  (cytoplasm)
   Genes: HMPREF9095_RS04780 or HMPREF9095_RS08635

36. undecaprenyl-diphosphatase (UDCPDP), EC 3.6.1.27
   H2O + Undecaprenyl diphosphate => H+ + phosphate + Undecaprenyl phosphate  (cytoplasm)

37. UDP-N-acetylglucosamine:undecaprenylphosphate N-acetylglucosamine -1-phosphate transferase (ACGAMT), EC 2.7.8.33
   UDP-N-acetyl-alpha-D-glucosamine(2-) + Undecaprenyl phosphate => UMP + Undecaprenyl diphospho N-acetyl-glucosamine  (cytoplasm)
   Genes: HMPREF9095_RS04750

38. phospho-N-acetylmuramoyl-pentapeptide-transferase (gamma-glutamate) (PAPPT2), EC 2.7.8.13
   UDP-N-acetylmuramoyl-L-alanyl-gamma-D-glutamyl-L-lysyl-D-alanyl-D-alanine + Undecaprenyl phosphate => Undecaprenyl-diphospho-N-acetylmuramoyl-L-alanyl-gamma-D-glutamyl-L-lysyl-D-alanyl-D-alanine + UMP  (cytoplasm)
   Genes: HMPREF9095_RS00535

39. UDP-N-acetylglucosamine-N-acetylmuramyl-(pentapeptide)pyrophosphoryl-undecaprenol N-acetylglucosamine transferase (UAGPT2), EC 2.4.1.227
   Undecaprenyl-diphospho-N-acetylmuramoyl-L-alanyl-gamma-D-glutamyl-L-lysyl-D-alanyl-D-alanine + UDP-N-acetyl-alpha-D-glucosamine(2-) => H+ + Undecaprenyl-diphospho-N-acetylmuramoyl-(N-acetylglucosamine)-L-alanyl-gamma-D-glutamyl-L-lysyl-D-alanyl-D-alanine + UDP  (cytoplasm)
   Genes: HMPREF9095_RS00550

40. glutamine synthetase (uaaGgla) (GLNSP2), EC 6.3.1.2
   ATP + Ammonium + Undecaprenyl-diphospho-N-acetylmuramoyl-(N-acetylglucosamine)-L-alanyl-gamma-D-glutamyl-L-lysyl-D-alanyl-D-alanine => ADP + H+ + phosphate + Undecaprenyl-diphospho-N-acetylmuramoyl-(N-acetylglucosamine)-L-alanyl-D-isoglutaminyl-L-lysyl-D-alanyl-D-alanine  (cytoplasm)
   Genes: HMPREF9095_RS06130

41. Undecaprenyl diphosphate synthase (UDCPDPS), EC 2.5.1.31
   Farnesyl diphosphate + 8 Isopentenyl diphosphate => 8 Diphosphate + Undecaprenyl diphosphate  (cytoplasm)
   Genes: HMPREF9095_RS05875

Genes: HMPREF9095_RS04750, HMPREF9095_RS07525, HMPREF9095_RS06130, HMPREF9095_RS06895, HMPREF9095_RS02410, HMPREF9095_RS00535, HMPREF9095_RS04780, HMPREF9095_RS08635, HMPREF9095_RS03720, HMPREF9095_RS06925, HMPREF9095_RS04650, HMPREF9095_RS00525, HMPREF9095_RS00550, HMPREF9095_RS00540, HMPREF9095_RS00555, HMPREF9095_RS02420, HMPREF9095_RS05875